Organism: Arabidopsis thaliana
Source: MapMan bin assignment (PLAZA 5.0)

Genes assigned to this bin (5):
AT4G23895, AT4G23900, NDPK1, NDPK2, NDPK3

MapMan bin: Nucleotide metabolism > deoxynucleotides > salvage pathway > nucleoside diphosphate kinase
Identifier: 6.3.2.4
Parent bin: Nucleotide metabolism > deoxynucleotides > salvage pathway
